Pathway: Ribosome - Mycolicibacterium smegmatis MC2 155
KEGG pathway msm03010
Organism: Mycolicibacterium smegmatis MC2 155 (Prokaryotes > Bacteria > Actinomycetota > Mycolicibacterium)
Genes are placed on KEGG's reference pathway by orthology. The organism may not use every step.
Class: Genetic Information Processing > Translation

[Genes]
  rpmG (MSMEG_1339): large subunit ribosomal protein L33 [K02913]
  rplK (MSMEG_1346): large subunit ribosomal protein L11 [K02867]
  rplA (MSMEG_1347): large subunit ribosomal protein L1 [K02863]
  MSMEG_1364
  rplL (MSMEG_1365): large subunit ribosomal protein L7/L12 [K02935]
  rpsL (MSMEG_1398): small subunit ribosomal protein S12 [K02950]
  rpsG (MSMEG_1399): small subunit ribosomal protein S7 [K02992]
  rpsJ (MSMEG_1435): small subunit ribosomal protein S10 [K02946]
  rplC (MSMEG_1436): large subunit ribosomal protein L3 [K02906]
  rplD (MSMEG_1437): large subunit ribosomal protein L4 [K02926]
  rplW (MSMEG_1438): large subunit ribosomal protein L23 [K02892]
  MSMEG_1439
  rpsS (MSMEG_1440): small subunit ribosomal protein S19 [K02965]
  MSMEG_1441
  rpsC (MSMEG_1442): small subunit ribosomal protein S3 [K02982]
  rplP (MSMEG_1443): large subunit ribosomal protein L16 [K02878]
  rpmC (MSMEG_1444): large subunit ribosomal protein L29 [K02904]
  MSMEG_1445
  rplN (MSMEG_1465): large subunit ribosomal protein L14 [K02874]
  rplX (MSMEG_1466): large subunit ribosomal protein L24 [K02895]
  MSMEG_1467
  MSMEG_1468
  rpsH (MSMEG_1469): small subunit ribosomal protein S8 [K02994]
  MSMEG_1470
  rplR (MSMEG_1471): large subunit ribosomal protein L18 [K02881]
  rpsE (MSMEG_1472): small subunit ribosomal protein S5 [K02988]
  rpmD (MSMEG_1473): large subunit ribosomal protein L30 [K02907]
  rplO (MSMEG_1474): large subunit ribosomal protein L15 [K02876]
  rpmJ (MSMEG_1520): large subunit ribosomal protein L36 [K02919]
  rpsM (MSMEG_1521): small subunit ribosomal protein S13 [K02952]
  rpsK (MSMEG_1522): small subunit ribosomal protein S11 [K02948]
  rpsD (MSMEG_1523): small subunit ribosomal protein S4 [K02986]
  MSMEG_1525
  MSMEG_1556
  rpsI (MSMEG_1557): small subunit ribosomal protein S9 [K02996]
  rpmB (MSMEG_2400): large subunit ribosomal protein L28 [K02902]
  MSMEG_2435
  rplS (MSMEG_2440): large subunit ribosomal protein L19 [K02884]
  rpsB (MSMEG_2519): small subunit ribosomal protein S2 [K02967]
  rpsO (MSMEG_2654): small subunit ribosomal protein S15 [K02956]
  MSMEG_3755
  MSMEG_3756
  MSMEG_3757
  rplT (MSMEG_3791): large subunit ribosomal protein L20 [K02887]
  rpmI (MSMEG_3792): large subunit ribosomal protein L35 [K02916]
  MSMEG_3833
  MSMEG_4571
  rpmA (MSMEG_4624): large subunit ribosomal protein L27 [K02899]
  rplU (MSMEG_4625): large subunit ribosomal protein L21 [K02888]
  MSMEG_4929
  MSMEG_4930
  MSMEG_4931
  rpmE (MSMEG_4951): large subunit ribosomal protein L31 [K02909]
  MSMEG_5431
  rpmF (MSMEG_5489): large subunit ribosomal protein L32 [K02911]
  rpsR (MSMEG_6065): small subunit ribosomal protein S18 [K02963]
  MSMEG_6066
  rpmG (MSMEG_6067): large subunit ribosomal protein L33 [K02913]
  rpmB (MSMEG_6068): large subunit ribosomal protein L28 [K02902]
  rpmE (MSMEG_6070): large subunit ribosomal protein L31 [K02909]
  rplI (MSMEG_6894): large subunit ribosomal protein L9 [K02939]
  rpsR (MSMEG_6895): small subunit ribosomal protein S18 [K02963]
  rpsF (MSMEG_6897): small subunit ribosomal protein S6 [K02990]
  rpmH (MSMEG_6946): large subunit ribosomal protein L34 [K02914]
